Glycine, serine, alanine, and threonine metabolism in Bariatricus massiliensis AT12
Subsystem of EMBL GEMs Bariatricus massiliensis AT12, a genome-scale metabolic model of Bariatricus massiliensis AT12. It holds 4 reactions and 5 genes.
The model file names no subsystems; reactions are grouped by the subsystem or pathway that their identifiers have in BiGG, VMH, KEGG or MetaCyc, so a group may be only a fragment of its pathway.

1. Glycine C acetyltransferase  irreversible (GLYATi), EC 2.3.1.37
   L-2-Amino-3-oxobutanoate + CoA -> Acetyl-CoA + Glycine  (cytosol)
   Genes: WP_066736075.1

2. HSDx, EC 1.1.1.3
   L-Homoserine + NAD+ <-> L-Aspartate 4-semialdehyde + H+ + NADH  (cytosol)
   Genes: WP_066735822.1

3. L-allo-Threonine Aldolase (THRA2i), EC 4.1.2.5
   L-Allo-threonine -> Acetaldehyde + Glycine  (cytosol)
   Genes: WP_066735488.1

4. Threonine aldolase (THRAi), EC 4.1.2.5
   L-Threonine -> Acetaldehyde + Glycine  (cytosol)
   Genes: WP_066731200.1 or WP_066735488.1 or WP_066738500.1

Genes: WP_066736075.1, WP_066735822.1, WP_066735488.1, WP_066731200.1, WP_066738500.1